Organism: Brachypodium distachyon
Source: MapMan bin assignment (PLAZA 5.0)

Genes assigned to this bin (7):
LOC100845658, LOC100838470, LOC100831664, Bradi2g16070, LOC100823058, LOC100823122, LOC100837298

MapMan bin: Solute transport > carrier-mediated transport > MFS superfamily > SP family > monosaccharide transporter (ERD6)
Identifier: 24.2.2.1.5
Parent bin: Solute transport > carrier-mediated transport > MFS superfamily > SP family
